Organism: Acidisarcina polymorpha. Proteins placed by automatic annotation (unreviewed entries).

Sub-pathway: CoA from (R)-pantothenate
Step 1 of 5: pantothenate kinase (EC 2.7.1.33). Genes: coaX (ACPOL_6093, A0A2Z5G953)
  (R)-pantothenate + ATP = (R)-4'-phosphopantothenate + ADP + H(+) [RHEA:16373]
Step 3 of 5: phosphopantothenoylcysteine decarboxylase (EC 4.1.1.36); phosphopantothenate--cysteine ligase (CTP) (EC 6.3.2.5). Genes: coaBC (ACPOL_2435, A0A2Z5FZ46)
  N-[(R)-4-phosphopantothenoyl]-L-cysteine + H(+) = (R)-4'-phosphopantetheine + CO2 [RHEA:16793]
  (R)-4'-phosphopantothenate + L-cysteine + CTP = N-[(R)-4-phosphopantothenoyl]-L-cysteine + CMP + diphosphate + H(+) [RHEA:19397]
Step 4 of 5: pantetheine-phosphate adenylyltransferase (EC 2.7.7.3). Genes: coaD (ACPOL_1075, A0A2Z5FVI2)
  (R)-4'-phosphopantetheine + ATP + H(+) = 3'-dephospho-CoA + diphosphate [RHEA:19801]
Step 5 of 5: dephospho-CoA kinase (EC 2.7.1.24). Genes: coaE (ACPOL_3553, A0A2Z5G129)
  3'-dephospho-CoA + ATP = ADP + CoA + H(+) [RHEA:18245]

Pathway: coenzyme A biosynthesis (cofactor biosynthesis) in Acidisarcina polymorpha.
